A KEGG organism pathway
Organism: Mycolicibacterium monacense (Prokaryotes > Bacteria > Actinomycetota > Mycolicibacterium)
The steps and any description are KEGG's general ones. This genome's genes are matched to them by orthology.

Reactions
di-trans,poly-cis-Undecaprenyl diphosphate => di-trans,poly-cis-Undecaprenyl phosphate. di-trans,poly-cis-Undecaprenyl diphosphate + H2O <=> di-trans,poly-cis-Undecaprenyl phosphate + Orthophosphate (R05627, EC 3.6.1.27). Catalysed by undecaprenyl-diphosphatase: EWR22_16670.
UDP-N-acetyl-D-glucosamine + di-trans,poly-cis-Undecaprenyl phosphate => N-Acetyl-alpha-D-glucosaminyl-diphospho-ditrans,octacis-undecaprenol. UDP-N-acetyl-D-glucosamine + di-trans,poly-cis-Undecaprenyl phosphate <=> N-Acetyl-alpha-D-glucosaminyl-diphospho-ditrans,octacis-undecaprenol + UMP (R12859, EC 2.7.8.33). Catalysed by UDP-GlcNAc:undecaprenyl-phosphate/decaprenyl-phosphate GlcNAc-1-phosphate transferase: EWR22_19895.

The pathway described above: Teichoic acid biosynthesis - Mycolicibacterium monacense
KEGG pathway mmon00552
Class: Metabolism > Glycan biosynthesis and metabolism

Teichoic acids (TAs) are a class of cell surface glycopolymers found in the cell wall of Gram-positive bacteria. They are anionic polymers consisting of glycerol phosphate (GroP) or ribitol phosphate (RboP) repeat units linked by phosphodiester bonds. There are two types of teichoic acids: wall teichoic acid (WTA), which is attached to peptidoglycan by a disaccharide linkage unit, and lipoteichoic acid (LTA), which is attached to the plasma membrane by the Glc-DAG anchor. The repat units of both WTA and LTA may further be modified by glycosyl residues and/or D-alanine esters, generating structural variations.
